Carbohydrate-active enzymes of one genome, by CAZy family (locus or protein name [GenBank protein]).
Glycoside Hydrolases (GH) in 15 proteins; GlycosylTransferases (GT) in 22 proteins; Polysaccharide Lyases (PL) in 2 proteins; Carbohydrate Esterases (CE) in 2 proteins; Carbohydrate-Binding Modules (CBM) in 5 proteins

GH1
  TMSFP482_02190 [BBK66363.1]
  TMSFP482_20730 (LacG) [BBK68217.1]
GH13
  TMSFP482_04170 [BBK66561.1]
  TMSFP482_14310 [BBK67575.1]
GH32
  TMSFP482_19260 [BBK68070.1]
GH73
  TMSFP482_21790 [BBK68323.1]
  TMSFP482_09400 (AtL) [BBK67084.1]
  TMSFP482_16810 [BBK67825.1]
  TMSFP482_13210 [BBK67465.1]
  TMSFP482_25040 [BBK68648.1]
GH170
  TMSFP482_01460 [BBK66290.1]
GHnc
  TMSFP482_00570 [BBK66201.1]
  TMSFP482_24290 (IsaA) [BBK68573.1]
  TMSFP482_18540 [BBK67998.1]
  TMSFP482_19800 (SceD) [BBK68124.1]
GT2
  TMSFP482_06540 [BBK66798.1]
  TMSFP482_05880 (TagX) [BBK66732.1]
  TMSFP482_02100 [BBK66354.1]
  TMSFP482_24240 (CrtQ) [BBK68568.1]
  TMSFP482_25380 (IcaA) [BBK68682.1]
GT4
  TMSFP482_00840 [BBK66228.1]
  TMSFP482_01140 [BBK66258.1]
  TMSFP482_01110 [BBK66255.1]
  TMSFP482_05080 [BBK66652.1]
  TMSFP482_05100 [BBK66654.1]
  TMSFP482_13840 [BBK67528.1]
  TMSFP482_09230 (fragment) [BBK67067.1]
  TMSFP482_25080 (Gtf1) [BBK68652.1]
GT8
  TMSFP482_25070 (Gtf2) [BBK68651.1]
GT26
  TMSFP482_05840 (TarA) [BBK66728.1]
GT28
  TMSFP482_09060 (UgtP) [BBK67050.1]
  TMSFP482_13450 (MurG) [BBK67489.1]
GT51
  TMSFP482_17740 (MgT) [BBK67918.1]
  TMSFP482_16390 [BBK67783.1]
  TMSFP482_13760 [BBK67520.1]
GT119
  TMSFP482_09990 [BBK67143.1]
  TMSFP482_19680 [BBK68112.1]
PL8
  TMSFP482_20850 (Hysa_2) [BBK68229.1]
  TMSFP482_17170 (Hysa_1) [BBK67861.1]
CE4
  TMSFP482_25400 (IcaB) [BBK68684.1]
CE9
  TMSFP482_06510 [BBK66795.1]
CBM50
  TMSFP482_00650 (SpA) [BBK66209.1]
  TMSFP482_07070 [BBK66851.1]
  TMSFP482_14050 (EbpS) [BBK67549.1]
CBM50+CBM50
  TMSFP482_06150 [BBK66759.1]
CBM50+CBM50+CBM50
  TMSFP482_04070 (Sle1) [BBK66551.1]

Together, these records describe Staphylococcus aureus Tokyo12482.